Path2Models BMID000000141944: Folate biosynthesis
Organism: Magnaporthe oryzae (strain 70-15 / ATCC MYA-4617 / FGSC 8958)
9 reactions and 8 genes.
The model assigns no subsystems; reactions are grouped by the KEGG pathway of their KEGG reaction, so a group may be only a fragment of its pathway. Arrows are two-way because the pipeline did not curate directions.

- chorismate(2-) + L-glutamine zwitterion <-> 4-amino-4-deoxychorismate(1-) + L-glutamate in the intracellular. chorismate:L-glutamine aminotransferase (EC 2.6.1.85), encoded by MGG_17699.
- Tetrahydrofolyl-[Glu](n) + ATP + L-glutamate <-> Tetrahydrofolyl-[Glu](n) + ADP + phosphate in the intracellular. Tetrahydrofolyl-[Glu](n):L-glutamate gamma-ligase (ADP-forming) (EC 6.3.2.17), encoded by MGG_06002 or MGG_11267.
- ATP + (6S)-5,6,7,8-tetrahydrofolate + L-glutamate <-> a tetrahydrofolate-glutamate + ADP + phosphate in the intracellular. Tetrahydrofolate:L-glutamate gamma-ligase (ADP-forming) (EC 6.3.2.17), encoded by MGG_06002 or MGG_11267.
- H(+) + dihydrofolate(2-) + ADP + phosphate <-> ATP + L-glutamate + 7,8-dihydropteroate in the intracellular. 7,8-dihydropteroate:L-glutamate ligase (ADP-forming) (EC 6.3.2.12, 6.3.2.17), encoded by MGG_06002 or MGG_11267.
- H(+) + H2O + 7,8-dihydroneopterin 3'-triphosphate(4-) <-> 2,5-Diamino-6-(5'-triphosphoryl-3',4'-trihydroxy-2'-oxopentyl)- amino-4-oxopyrimidine in the intracellular. 2-Amino-4-hydroxy-6-(erythro-1,2,3-trihydroxypropyl) dihydropteridine triphosphate hydrolase (EC 3.5.4.16), encoded by MGG_09458.
- H(+) + triaminopyrimidine triphosphate <-> 2,5-Diamino-6-(5'-triphosphoryl-3',4'-trihydroxy-2'-oxopentyl)- amino-4-oxopyrimidine in the intracellular. 2,5-Diaminopyrimidine nucleoside triphosphate mutase (EC 3.5.4.16), encoded by MGG_09458.
- H(+) + H2O + GTP <-> Formamidopyrimidine nucleoside triphosphate in the intracellular. GTP 8,9-hydrolase (EC 3.5.4.16), encoded by MGG_09458.
- H2O + Formamidopyrimidine nucleoside triphosphate <-> 2 H(+) + formate + triaminopyrimidine triphosphate in the intracellular. formamidopyrimidine nucleoside triphosphate amidohydrolase (EC 3.5.4.16), encoded by MGG_09458.
- 3 H2O + 7,8-dihydroneopterin 3'-triphosphate(4-) <-> 2 H(+) + 3 phosphate + 7,8-dihydroneopterin in the intracellular. 2-Amino-4-hydroxy-6-(erythro-1,2,3-trihydroxypropyl) dihydropteridine triphosphate phosphohydrolase (alkaline optimum) (EC 3.1.3.1), encoded by MGG_05299 or MGG_07470 or MGG_07763 or MGG_11613.

Genes: MGG_17699, MGG_06002, MGG_11267, MGG_09458, MGG_05299, MGG_07470, MGG_07763, MGG_11613